Protein translocation > nucleus > nucleocytoplasmic transport > nuclear pore complex (NPC) > inner ring > scaffold nucleoporin (NUP188)
Hordeum vulgare, MapMan bin assignment (PLAZA 5.0)

Identifier: 23.5.1.1.2.2
Parent bin: Protein translocation > nucleus > nucleocytoplasmic transport > nuclear pore complex (NPC) > inner ring

Genes assigned to this bin (1):
- Horvu_MOREX_7H01G170600
